Tie2 Signaling

Organism: Canis familiaris
Source: Reactome R-CFA-210993

Inferred computationally, by protein orthology, from the curated human pathway; names of forms and residue numbers follow that pathway's proteins.

Evidence (PubMed): 9764820, 11191051, 11969368, 11566266

Parent pathway: Cell surface interactions at the vascular wall

Steps, following the curated links (steps without a link are placed after those that make their inputs):

1. Interaction of Tie2 and Grb2
Equation: ANGPT1:p-5Y,S119-TEK [plasma membrane] + GRB2-1 [cytosol] → Grb2 bound to Tie2 [plasma membrane]
Where:
  ANGPT1:p-5Y,S119-TEK = complex of p-5Y,S1119-TEK, ANGPT1
  p-5Y,S1119-TEK: with O4'-phospho-L-tyrosine at 816, O4'-phospho-L-tyrosine at 992, O4'-phospho-L-tyrosine at 1102, O4'-phospho-L-tyrosine at 1108, O-phospho-L-serine at 1119, O4'-phospho-L-tyrosine at 1113
  Grb2 bound to Tie2 = complex of ANGPT1:p-5Y,S119-TEK, GRB2-1
Evidence (PubMed): 11191051, 7478529, 10521483, 14749497
Next: step 2

2. Interaction of SOS-1 to Tie2 bound Grb2
Equation: SOS1 [cytosol] + Grb2 bound to Tie2 [plasma membrane] → SOS-1 bound to Tie2:Grb2 [plasma membrane]
Where:
  SOS-1 bound to Tie2:Grb2 = complex of SOS1, Grb2 bound to Tie2
Evidence (PubMed): 11191051, 7478529, 8479541
Next: step 3
Leads on, in another pathway, to: RAS GEFs promote RAS nucleotide exchange (in RAF/MAP kinase cascade)

3. Sos-mediated nucleotide exchange of Ras (Tie2 receptor:Grb2:Sos)
Equation: p21 RAS:GDP [plasma membrane] + GTP [cytosol] → GDP [cytosol] + p21 RAS:GTP [plasma membrane]
Catalysed by: SOS-1 bound to Tie2:Grb2 [plasma membrane], guanyl-nucleotide exchange factor activity (active unit: SOS1)
Where:
  p21 RAS:GDP = complex of GDP, mature p21 RAS
  mature p21 RAS = any of S-Farn-Me-PalmS KRAS4A, S-Farn-Me PalmS NRAS, S-Farn-Me-2xPalmS HRAS
  S-Farn-Me-PalmS KRAS4A: with S-farnesyl-L-cysteine methyl ester at 186, S-palmitoyl-L-cysteine at 180
  S-Farn-Me PalmS NRAS: with S-farnesyl-L-cysteine methyl ester at 186, S-palmitoyl-L-cysteine at 181
  S-Farn-Me-2xPalmS HRAS: with S-farnesyl-L-cysteine methyl ester at 186, S-palmitoyl-L-cysteine at 181, S-palmitoyl-L-cysteine at 184
  p21 RAS:GTP = complex of GTP, mature p21 RAS
Evidence (PubMed): 25371820, 9690470

4. Interaction of Tie2 with Ang1
Equation: TEK [plasma membrane] + ANGPT1 [extracellular region] → ANGPT1:TEK [plasma membrane]
Where:
  ANGPT1:TEK = complex of TEK, ANGPT1
Evidence (PubMed): 11191051, 11969368, 11566266, 11447223, 8980223
Next: step 5

5. Dimerization of Tie2/Ang1 complex
Equation: 2 ANGPT1:TEK → 2xANGPT1:TEK
Compartment: plasma membrane
Where:
  2xANGPT1:TEK = complex of 2 ANGPT1:TEK
Evidence (PubMed): 14749497, 11080633

6. Interaction of Tie2 and Ang4
Equation: TEK [plasma membrane] + ANGPT4 [extracellular region] → ANGPT4:TEK [plasma membrane]
Where:
  ANGPT4:TEK = complex of TEK, ANGPT4
Evidence (PubMed): 15284220, 10051567, 11969368

7. Interaction of Tie2 and p85 of PI3K
Equation: PI3K [cytosol] + ANGPT1:p-5Y,S119-TEK [plasma membrane] → p85 bound to Tie2 [plasma membrane]
Where:
  PI3K = complex of PI3K-catalytic subunit, PI3K-regulatory subunit
  PI3K-catalytic subunit = any of PIK3CA, PIK3CB
  PI3K-regulatory subunit = any of PIK3R1, PIK3R2
  p85 bound to Tie2 = complex of PI3K, ANGPT1:p-5Y,S119-TEK
Evidence (PubMed): 9632797, 10521483

8. Interaction of Tie2 and Shc1
Equation: SHC1(1-583) [cytosol] + ANGPT1:p-5Y,S119-TEK [plasma membrane] → ANGPT1:p-5Y,S119-TEK:SHC1 [plasma membrane]
Where:
  ANGPT1:p-5Y,S119-TEK:SHC1 = complex of SHC1(1-583), ANGPT1:p-5Y,S119-TEK
Evidence (PubMed): 14665640

9. Interaction of Tie2 and Grb7
Equation: ANGPT1:p-5Y,S119-TEK [plasma membrane] + GRB7 [cytosol] → Tie2:Grb7 complex [plasma membrane]
Where:
  Tie2:Grb7 complex = complex of ANGPT1:p-5Y,S119-TEK, GRB7
Evidence (PubMed): 10521483, 11607834

10. Interaction of Tie2 and Dok-2
Equation: ANGPT1:p-5Y,S119-TEK [plasma membrane] + DOK2 [cytosol] → Tie2 and Dok-2 complex [plasma membrane]
Where:
  Tie2 and Dok-2 complex = complex of ANGPT1:p-5Y,S119-TEK, DOK2
Evidence (PubMed): 9764820, 11689432, 12665569

11. Interaction of Tie2 and Grb14
Equation: GRB14 [cytosol] + ANGPT1:p-5Y,S119-TEK [plasma membrane] → Tie2 and Grb14 complex [plasma membrane]
Where:
  Tie2 and Grb14 complex = complex of GRB14, ANGPT1:p-5Y,S119-TEK
Evidence (PubMed): 10521483, 11607834

12. Interaction of Tie2 and Shp2
Equation: PTPN11 [cytosol] + ANGPT1:p-5Y,S119-TEK [plasma membrane] → pTie2 and SHP2 complex [plasma membrane]
Where:
  pTie2 and SHP2 complex = complex of PTPN11, ANGPT1:p-5Y,S119-TEK
Evidence (PubMed): 9764820, 10521483

13. Interaction of Tie2 with Ang2
Equation: TEK [plasma membrane] + ANGPT2 [extracellular region] → ANGPT2:TEK [plasma membrane]
Where:
  ANGPT2:TEK = complex of TEK, ANGPT2
Evidence (PubMed): 15893672, 16895971

Genes (18): ANGPT1, ANGPT2, ANGPT4, DOK2, GRB14, GRB2, GRB7, HRAS, KRAS, NRAS, PIK3CA, PIK3CB, PIK3R1, PIK3R2, PTPN11, SHC1, SOS1, TEK